Phosphatidylinositol signaling pathway in Amphiprion percula

Class: Signal transduction. Proteins placed by automatic annotation (unreviewed entries).

Member. Genes: ENSAPEG00000011366.1 (A0A3P8SVF1)
  1D-myo-inositol 3,4-bisphosphate + H2O = 1D-myo-inositol 3-phosphate + phosphate [RHEA:43388]
Member. Genes: ENSAPEG00000019412.1 (A0A3P8TN03)
  1D-myo-inositol 3,4-bisphosphate + H2O = 1D-myo-inositol 3-phosphate + phosphate [RHEA:43388]
  1D-myo-inositol 1,3,4-trisphosphate + H2O = 1D-myo-inositol 1,3-bisphosphate + phosphate [RHEA:43392]
Member. Genes: ENSAPEG00000006814.1 (A0A3P8S9Z5), ENSAPEG00000019412.1 (A0A3P8TR21)
  1D-myo-inositol 1,3,4-trisphosphate + H2O = 1D-myo-inositol 1,3-bisphosphate + phosphate [RHEA:43392]
  1D-myo-inositol 3,4-bisphosphate + H2O = 1D-myo-inositol 3-phosphate + phosphate [RHEA:43388]
